NAD(+) biosynthesis in Yersinia thracica

Class: Cofactor biosynthesis. Proteins placed by automatic annotation (unreviewed entries).

Sub-pathway: iminoaspartate from L-aspartate (oxidase route)
Step 1 of 1: L-aspartate oxidase (EC 1.4.3.16). Genes: nadB (ERS008472_03291, A0A0T9QHS7)
  L-aspartate + O2 = iminosuccinate + H2O2 [RHEA:25876]

Sub-pathway: nicotinate D-ribonucleotide from nicotinate
Step 1 of 1: nicotinate phosphoribosyltransferase (EC 6.3.4.21). Genes: pncB (ERS008472_03813, A0A0T9QXF0)
  5-phospho-alpha-D-ribose 1-diphosphate + nicotinate + ATP + H2O = nicotinate beta-D-ribonucleotide + ADP + phosphate + diphosphate [RHEA:36163]

Sub-pathway: deamido-NAD(+) from nicotinate D-ribonucleotide
Step 1 of 1: nicotinate-nucleotide adenylyltransferase (EC 2.7.7.18). Genes: nadD (ERS008472_00680, A0A0T9NJD3)
  nicotinate beta-D-ribonucleotide + ATP + H(+) = deamido-NAD(+) + diphosphate [RHEA:22860]

Sub-pathway: NAD(+) from deamido-NAD(+) (L-Gln route)
Step 1 of 1: NAD(+) synthase (glutamine-hydrolyzing) (EC 6.3.5.1). Genes: nadE (ERS008472_03321, A0A0T9QIN3)
  deamido-NAD(+) + L-glutamine + ATP + H2O = L-glutamate + AMP + diphosphate + NAD(+) + H(+) [RHEA:24384]

Sub-pathway: quinolinate from iminoaspartate
Step 1 of 1: quinolinate synthase (EC 2.5.1.72). Genes: nadA (ERS008472_00765, A0A0T9NKX8)
  iminosuccinate + dihydroxyacetone phosphate = quinolinate + phosphate + 2 H2O + H(+) [RHEA:25888]

Not placed at a step:
Other members. Genes: nadC (ERS008472_01802, A0A0T9PDU5)
